Pathway: Lysine degradation - Jeotgalibaca dankookensis
KEGG pathway jda00310
Organism: Jeotgalibaca dankookensis (Prokaryotes > Bacteria > Bacilli > Jeotgalibaca)
Projected from a reference pathway through KEGG orthologs, so not all of it need apply to this organism.
Class: Metabolism > Amino acid metabolism

Reactions:
5-Oxopentanoate <=> Glutarate. 5-Oxopentanoate + NAD+ + H2O <=> Glutarate + NADH + H+ (R02401, EC 1.2.1.20). Catalysed by succinate-semialdehyde dehydrogenase / glutarate-semialdehyde dehydrogenase: gabD (BW727_100839), gabD1 (BW727_100869).
Glutaryl-CoA => Crotonoyl-CoA. Glutaryl-CoA + Electron-transferring flavoprotein <=> Crotonoyl-CoA + Reduced electron-transferring flavoprotein + CO2 (R02488, EC 1.3.8.6). Catalysed by glutaryl-CoA dehydrogenase: carC (BW727_101417).
Acetoacetyl-CoA => Acetyl-CoA. 2 Acetyl-CoA <=> CoA + Acetoacetyl-CoA (R00238, EC 2.3.1.9). Catalysed by acetyl-CoA C-acetyltransferase: thlA (BW727_101415).
Enzyme N6-(dihydrolipoyl)lysine => Enzyme N6-(lipoyl)lysine. Enzyme N6-(dihydrolipoyl)lysine + NAD+ <=> Enzyme N6-(lipoyl)lysine + NADH + H+ (R07618, EC 1.8.1.4). Catalysed by dihydrolipoyl dehydrogenase: pdhD (BW727_100510), lpd (BW727_101906).
Acetoacetate + Butanoyl-CoA => Acetoacetyl-CoA. Butanoyl-CoA + Acetoacetate <=> Butanoic acid + Acetoacetyl-CoA (R01365, EC 2.8.3.9). Catalysed by acetate CoA/acetoacetate CoA-transferase alpha subunit: atoD (BW727_101419).
4-Trimethylammoniobutanal => 4-Trimethylammoniobutanoate. 4-Trimethylammoniobutanal + NAD+ + H2O <=> 4-Trimethylammoniobutanoate + NADH + H+ (R03283, EC 1.2.1.3). Catalysed by aldehyde dehydrogenase (NAD+): mdlD (BW727_101600).
